IMP biosynthesis via salvage pathway in Pseudocercospora eumusae

Class: Purine metabolism. Proteins placed by automatic annotation (unreviewed entries).

Other members. Genes: AC578_7906 (A0A139HPB9)
